Kaladp0048s0333 targets
Kalanchoe laxiflora, PlantRegMap

Method: promoter scan with the factor's binding motif, no further support

Genes with the motif in their promoter (930):
Kaladp0001s0010, Kaladp0001s0039, Kaladp0001s0063, Kaladp0001s0109, Kaladp0001s0119, Kaladp0001s0165, Kaladp0001s0166, Kaladp0001s0172, Kaladp0001s0194, Kaladp0001s0214, Kaladp0001s0260, Kaladp0001s0271, Kaladp0001s0309, Kaladp0002s0043, Kaladp0002s0068, Kaladp0002s0069, Kaladp0002s0091, Kaladp0003s0030, Kaladp0003s0049, Kaladp0003s0161, Kaladp0006s0005, Kaladp0006s0056, Kaladp0006s0079, Kaladp0007s0043, Kaladp0007s0053,
Kaladp0007s0060, Kaladp0008s0063, Kaladp0008s0077, Kaladp0008s0080, Kaladp0008s0092, Kaladp0008s0094, Kaladp0008s0133, Kaladp0008s0135, Kaladp0008s0191, Kaladp0008s0204, Kaladp0008s0250, Kaladp0008s0276, Kaladp0008s0299, Kaladp0008s0315, Kaladp0008s0350, Kaladp0008s0428, Kaladp0008s0447, Kaladp0008s0448, Kaladp0008s0481, Kaladp0008s0516, Kaladp0008s0517, Kaladp0008s0537, Kaladp0008s0538, Kaladp0008s0657, Kaladp0008s0663,
Kaladp0008s0696, Kaladp0008s0706, Kaladp0008s0723, Kaladp0008s0733, Kaladp0008s0745, Kaladp0008s0755, Kaladp0008s0756, Kaladp0008s0757, Kaladp0008s0758, Kaladp0008s0803, Kaladp0008s0820, Kaladp0008s0842, Kaladp0009s0009, Kaladp0009s0031, Kaladp0009s0032, Kaladp0009s0033, Kaladp0009s0042, Kaladp0009s0047, Kaladp0009s0065, Kaladp0010s0007, Kaladp0010s0021, Kaladp0010s0024, Kaladp0010s0025, Kaladp0010s0027, Kaladp0010s0058,
Kaladp0010s0082, Kaladp0010s0122, Kaladp0010s0183, Kaladp0010s0189, Kaladp0010s0197, Kaladp0010s0213, Kaladp0011s0018, Kaladp0011s0022, Kaladp0011s0037, Kaladp0011s0107, Kaladp0011s0124, Kaladp0011s0129, Kaladp0011s0145, Kaladp0011s0157, Kaladp0011s0163, Kaladp0011s0165, Kaladp0011s0190, Kaladp0011s0211, Kaladp0011s0212, Kaladp0011s0245, Kaladp0011s0246, Kaladp0011s0419, Kaladp0011s0420, Kaladp0011s0421, Kaladp0011s0645,
Kaladp0011s0668, Kaladp0011s0703, Kaladp0011s0748, Kaladp0011s0765, Kaladp0011s0766, Kaladp0011s0804, Kaladp0011s0827, Kaladp0011s0828, Kaladp0011s0838, Kaladp0011s0860, Kaladp0011s0879, Kaladp0011s0881, Kaladp0011s0983, Kaladp0011s0996, Kaladp0011s1024, Kaladp0011s1036, Kaladp0011s1061, Kaladp0011s1074, Kaladp0011s1085, Kaladp0011s1089, Kaladp0011s1098, Kaladp0011s1173, Kaladp0011s1181, Kaladp0011s1253, Kaladp0011s1301,
Kaladp0011s1302, Kaladp0011s1311, Kaladp0011s1360, Kaladp0012s0033, Kaladp0012s0054, Kaladp0012s0077, Kaladp0012s0079, Kaladp0012s0093, Kaladp0012s0109, Kaladp0014s0006, Kaladp0015s0007, Kaladp0015s0069, Kaladp0015s0097, Kaladp0015s0113, Kaladp0015s0170, Kaladp0015s0173, Kaladp0015s0175, Kaladp0015s0197, Kaladp0016s0170, Kaladp0016s0199, Kaladp0016s0200, Kaladp0016s0205, Kaladp0016s0214, Kaladp0016s0218, Kaladp0016s0221,
Kaladp0016s0253, Kaladp0016s0277, Kaladp0016s0278, Kaladp0016s0315, Kaladp0016s0322, Kaladp0016s0323, Kaladp0016s0327, Kaladp0016s0328, Kaladp0018s0015, Kaladp0018s0050, Kaladp0018s0061, Kaladp0018s0069, Kaladp0018s0078, Kaladp0018s0112, Kaladp0018s0123, Kaladp0018s0139, Kaladp0018s0170, Kaladp0018s0204, Kaladp0018s0216, Kaladp0018s0220, Kaladp0018s0226, Kaladp0018s0241, Kaladp0018s0259, Kaladp0018s0280, Kaladp0018s0294,
Kaladp0018s0299, Kaladp0019s0060, Kaladp0019s0064, Kaladp0019s0080, Kaladp0019s0138, Kaladp0019s0139, Kaladp0020s0006, Kaladp0020s0064, Kaladp0020s0069, Kaladp0020s0142, Kaladp0021s0008, Kaladp0021s0015, Kaladp0022s0081, Kaladp0022s0093, Kaladp0022s0153, Kaladp0022s0154, Kaladp0022s0176, Kaladp0022s0222, Kaladp0022s0232, Kaladp0023s0004, Kaladp0023s0006, Kaladp0023s0026, Kaladp0023s0049, Kaladp0023s0070, Kaladp0023s0089,
Kaladp0023s0091, Kaladp0024s0055, Kaladp0024s0180, Kaladp0024s0272, Kaladp0024s0302, Kaladp0024s0312, Kaladp0024s0331, Kaladp0024s0366, Kaladp0024s0452, Kaladp0024s0459, Kaladp0024s0493, Kaladp0024s0509, Kaladp0024s0517, Kaladp0024s0617, Kaladp0024s0629, Kaladp0024s0636, Kaladp0024s0656, Kaladp0024s0660, Kaladp0024s0685, Kaladp0024s0701, Kaladp0024s0705, Kaladp0024s0764, Kaladp0024s0767, Kaladp0024s0795, Kaladp0024s0837,
Kaladp0024s0883, Kaladp0024s0890, Kaladp0024s0913, Kaladp0024s0943, Kaladp0024s0944, Kaladp0024s0949, Kaladp0025s0001, Kaladp0025s0022, Kaladp0026s0030, Kaladp0026s0139, Kaladp0026s0141, Kaladp0026s0147, Kaladp0027s0009, Kaladp0027s0065, Kaladp0027s0078, Kaladp0028s0056, Kaladp0028s0069, Kaladp0028s0070, Kaladp0029s0040, Kaladp0029s0048, Kaladp0029s0065, Kaladp0029s0071, Kaladp0029s0085, Kaladp0029s0132, Kaladp0029s0149,
Kaladp0029s0160, Kaladp0030s0005, Kaladp0030s0045, Kaladp0030s0097, Kaladp0031s0045, Kaladp0031s0046, Kaladp0031s0061, Kaladp0031s0096, Kaladp0031s0097, Kaladp0032s0023, Kaladp0032s0115, Kaladp0032s0124, Kaladp0032s0162, Kaladp0032s0267, Kaladp0032s0276, Kaladp0032s0321, Kaladp0032s0338, Kaladp0033s0030, Kaladp0033s0035, Kaladp0033s0115, Kaladp0033s0173, Kaladp0033s0186, Kaladp0033s0205, Kaladp0033s0242, Kaladp0033s0243,
Kaladp0033s0277, Kaladp0033s0281, Kaladp0033s0311, Kaladp0034s0021, Kaladp0034s0025, Kaladp0034s0050, Kaladp0034s0064, Kaladp0034s0088, Kaladp0034s0110, Kaladp0034s0183, Kaladp0034s0193, Kaladp0035s0067, Kaladp0036s0095, Kaladp0036s0148, Kaladp0036s0161, Kaladp0036s0170, Kaladp0036s0175, Kaladp0036s0196, Kaladp0036s0210, Kaladp0036s0220, Kaladp0036s0240, Kaladp0036s0241, Kaladp0036s0284, Kaladp0036s0300, Kaladp0036s0303,
Kaladp0037s0012, Kaladp0037s0042, Kaladp0037s0043, Kaladp0037s0073, Kaladp0037s0146, Kaladp0037s0181, Kaladp0037s0185, Kaladp0037s0196, Kaladp0037s0198, Kaladp0037s0218, Kaladp0037s0230, Kaladp0037s0237, Kaladp0037s0251, Kaladp0037s0308, Kaladp0037s0328, Kaladp0037s0333, Kaladp0037s0338, Kaladp0037s0347, Kaladp0037s0406, Kaladp0038s0051, Kaladp0038s0054, Kaladp0039s0084, Kaladp0039s0109, Kaladp0039s0149, Kaladp0039s0204,
Kaladp0039s0215, Kaladp0039s0232, Kaladp0039s0255, Kaladp0039s0264, Kaladp0039s0266, Kaladp0039s0282, Kaladp0039s0406, Kaladp0039s0454, Kaladp0039s0476, Kaladp0039s0531, Kaladp0039s0606, Kaladp0039s0673, Kaladp0039s0696, Kaladp0039s0702, Kaladp0039s0733, Kaladp0039s0742, Kaladp0039s0743, Kaladp0039s0747, Kaladp0039s0763, Kaladp0040s0021, Kaladp0040s0064, Kaladp0040s0076, Kaladp0040s0147, Kaladp0040s0218, Kaladp0040s0246,
Kaladp0040s0249, Kaladp0040s0279, Kaladp0040s0294, Kaladp0040s0295, Kaladp0040s0406, Kaladp0040s0431, Kaladp0040s0432, Kaladp0040s0434, Kaladp0040s0440, Kaladp0040s0446, Kaladp0040s0489, Kaladp0040s0541, Kaladp0040s0675, Kaladp0040s0736, Kaladp0041s0008, Kaladp0042s0052, Kaladp0042s0064, Kaladp0042s0107, Kaladp0042s0242, Kaladp0042s0257, Kaladp0042s0260, Kaladp0042s0261, Kaladp0042s0362, Kaladp0042s0365, Kaladp0043s0071,
Kaladp0043s0103, Kaladp0043s0129, Kaladp0043s0142, Kaladp0043s0162, Kaladp0043s0165, Kaladp0043s0166, Kaladp0043s0206, Kaladp0043s0220, Kaladp0043s0224, Kaladp0043s0229, Kaladp0043s0230, Kaladp0045s0014, Kaladp0045s0025, Kaladp0045s0081, Kaladp0045s0125, Kaladp0045s0148, Kaladp0045s0150, Kaladp0045s0258, Kaladp0045s0259, Kaladp0045s0260, Kaladp0045s0291, Kaladp0045s0319, Kaladp0045s0446, Kaladp0045s0449, Kaladp0045s0450,
Kaladp0045s0509, Kaladp0046s0092, Kaladp0046s0142, Kaladp0046s0210, Kaladp0046s0253, Kaladp0046s0331, Kaladp0047s0018, Kaladp0047s0029, Kaladp0047s0051, Kaladp0047s0085, Kaladp0047s0086, Kaladp0047s0123, Kaladp0047s0128, Kaladp0047s0129, Kaladp0047s0208, Kaladp0048s0057, Kaladp0048s0058, Kaladp0048s0107, Kaladp0048s0152, Kaladp0048s0195, Kaladp0048s0372, Kaladp0048s0378, Kaladp0048s0427, Kaladp0048s0429, Kaladp0048s0469,
Kaladp0048s0487, Kaladp0048s0511, Kaladp0048s0512, Kaladp0048s0521, Kaladp0048s0522, Kaladp0048s0532, Kaladp0048s0533, Kaladp0048s0664, Kaladp0048s0665, Kaladp0048s0682, Kaladp0048s0687, Kaladp0048s0712, Kaladp0048s0733, Kaladp0048s0747, Kaladp0048s0760, Kaladp0048s0764, Kaladp0048s0798, Kaladp0048s0821, Kaladp0048s0840, Kaladp0048s0888, Kaladp0048s0890, Kaladp0048s0958, Kaladp0049s0004, Kaladp0049s0055, Kaladp0049s0065,
Kaladp0050s0064, Kaladp0050s0065, Kaladp0050s0117, Kaladp0050s0125, Kaladp0050s0130, Kaladp0050s0161, Kaladp0050s0190, Kaladp0050s0195, Kaladp0050s0206, Kaladp0050s0222, Kaladp0050s0229, Kaladp0050s0242, Kaladp0050s0281, Kaladp0050s0333, Kaladp0050s0335, Kaladp0050s0349, Kaladp0051s0018, Kaladp0051s0098, Kaladp0053s0008, Kaladp0053s0012, Kaladp0053s0072, Kaladp0053s0089, Kaladp0053s0096, Kaladp0053s0174, Kaladp0053s0208,
Kaladp0053s0230, Kaladp0053s0245, Kaladp0053s0309, Kaladp0053s0320, Kaladp0053s0321, Kaladp0053s0382, Kaladp0053s0387, Kaladp0053s0422, Kaladp0053s0441, Kaladp0053s0442, Kaladp0053s0445, Kaladp0053s0452, Kaladp0053s0496, Kaladp0053s0540, Kaladp0053s0560, Kaladp0053s0660, Kaladp0054s0062, Kaladp0055s0091, Kaladp0055s0115, Kaladp0055s0121, Kaladp0055s0125, Kaladp0055s0204, Kaladp0055s0218, Kaladp0055s0240, Kaladp0055s0242,
Kaladp0055s0248, Kaladp0055s0327, Kaladp0055s0328, Kaladp0055s0339, Kaladp0055s0360, Kaladp0055s0401, Kaladp0055s0417, Kaladp0055s0440, Kaladp0055s0459, Kaladp0055s0552, Kaladp0056s0149, Kaladp0057s0017, Kaladp0057s0048, Kaladp0057s0138, Kaladp0057s0150, Kaladp0058s0007, Kaladp0058s0036, Kaladp0058s0057, Kaladp0058s0165, Kaladp0058s0211, Kaladp0058s0261, Kaladp0058s0275, Kaladp0058s0280, Kaladp0058s0281, Kaladp0058s0310,
Kaladp0058s0337, Kaladp0058s0343, Kaladp0058s0378, Kaladp0058s0389, Kaladp0058s0407, Kaladp0058s0515, Kaladp0058s0570, Kaladp0058s0571, Kaladp0058s0631, Kaladp0058s0651, Kaladp0059s0025, Kaladp0059s0046, Kaladp0059s0059, Kaladp0059s0128, Kaladp0059s0163, Kaladp0059s0166, Kaladp0059s0187, Kaladp0059s0228, Kaladp0059s0242, Kaladp0059s0309, Kaladp0059s0330, Kaladp0059s0358, Kaladp0060s0016, Kaladp0060s0040, Kaladp0060s0060,
Kaladp0060s0091, Kaladp0060s0101, Kaladp0060s0107, Kaladp0060s0153, Kaladp0060s0175, Kaladp0060s0215, Kaladp0060s0222, Kaladp0060s0265, Kaladp0060s0279, Kaladp0060s0285, Kaladp0060s0340, Kaladp0060s0341, Kaladp0060s0372, Kaladp0060s0428, Kaladp0060s0461, Kaladp0060s0498, Kaladp0061s0065, Kaladp0061s0087, Kaladp0061s0103, Kaladp0061s0117, Kaladp0061s0119, Kaladp0061s0175, Kaladp0061s0181, Kaladp0062s0010, Kaladp0062s0030,
Kaladp0062s0083, Kaladp0062s0098, Kaladp0062s0136, Kaladp0062s0141, Kaladp0062s0152, Kaladp0062s0161, Kaladp0062s0224, Kaladp0064s0034, Kaladp0064s0087, Kaladp0064s0094, Kaladp0064s0112, Kaladp0064s0161, Kaladp0065s0018, Kaladp0065s0033, Kaladp0065s0042, Kaladp0066s0019, Kaladp0066s0062, Kaladp0066s0066, Kaladp0066s0079, Kaladp0066s0080, Kaladp0066s0114, Kaladp0067s0044, Kaladp0067s0078, Kaladp0067s0086, Kaladp0067s0103,
Kaladp0067s0146, Kaladp0067s0149, Kaladp0067s0167, Kaladp0067s0198, Kaladp0067s0219, Kaladp0067s0259, Kaladp0067s0260, Kaladp0067s0275, Kaladp0067s0302, Kaladp0067s0304, Kaladp0068s0044, Kaladp0068s0052, Kaladp0068s0055, Kaladp0068s0105, Kaladp0068s0133, Kaladp0068s0141, Kaladp0068s0145, Kaladp0068s0148, Kaladp0068s0149, Kaladp0068s0203, Kaladp0068s0250, Kaladp0068s0315, Kaladp0068s0324, Kaladp0069s0002, Kaladp0069s0022,
Kaladp0069s0035, Kaladp0069s0052, Kaladp0069s0103, Kaladp0069s0114, Kaladp0070s0012, Kaladp0070s0013, Kaladp0070s0016, Kaladp0070s0045, Kaladp0070s0052, Kaladp0070s0087, Kaladp0070s0162, Kaladp0071s0037, Kaladp0071s0045, Kaladp0071s0063, Kaladp0071s0065, Kaladp0071s0087, Kaladp0071s0088, Kaladp0071s0116, Kaladp0071s0117, Kaladp0071s0119, Kaladp0071s0161, Kaladp0071s0187, Kaladp0071s0222, Kaladp0071s0224, Kaladp0071s0225,
Kaladp0071s0246, Kaladp0071s0263, Kaladp0071s0295, Kaladp0071s0334, Kaladp0071s0381, Kaladp0071s0400, Kaladp0071s0417, Kaladp0071s0426, Kaladp0071s0449, Kaladp0072s0021, Kaladp0072s0062, Kaladp0072s0075, Kaladp0073s0044, Kaladp0073s0078, Kaladp0073s0110, Kaladp0075s0003, Kaladp0075s0018, Kaladp0076s0020, Kaladp0076s0029, Kaladp0076s0030, Kaladp0076s0041, Kaladp0076s0045, Kaladp0076s0212, Kaladp0076s0282, Kaladp0076s0302,
Kaladp0079s0062, Kaladp0079s0129, Kaladp0079s0130, Kaladp0079s0132, Kaladp0079s0140, Kaladp0079s0151, Kaladp0079s0159, Kaladp0079s0176, Kaladp0080s0015, Kaladp0080s0017, Kaladp0080s0018, Kaladp0080s0094, Kaladp0080s0120, Kaladp0081s0069, Kaladp0081s0126, Kaladp0081s0180, Kaladp0081s0223, Kaladp0081s0239, Kaladp0081s0250, Kaladp0081s0265, Kaladp0081s0293, Kaladp0081s0304, Kaladp0081s0315, Kaladp0081s0320, Kaladp0081s0353,
Kaladp0081s0390, Kaladp0082s0009, Kaladp0082s0074, Kaladp0082s0081, Kaladp0082s0133, Kaladp0084s0014, Kaladp0084s0041, Kaladp0085s0027, Kaladp0085s0041, Kaladp0085s0100, Kaladp0086s0018, Kaladp0086s0052, Kaladp0086s0058, Kaladp0086s0067, Kaladp0088s0016, Kaladp0088s0017, Kaladp0088s0053, Kaladp0088s0076, Kaladp0088s0094, Kaladp0088s0096, Kaladp0088s0107, Kaladp0089s0073, Kaladp0090s0034, Kaladp0091s0019, Kaladp0091s0023,
Kaladp0091s0065, Kaladp0091s0066, Kaladp0091s0078, Kaladp0091s0123, Kaladp0091s0124, Kaladp0091s0127, Kaladp0091s0154, Kaladp0092s0009, Kaladp0092s0015, Kaladp0092s0016, Kaladp0092s0046, Kaladp0092s0078, Kaladp0093s0005, Kaladp0093s0093, Kaladp0093s0106, Kaladp0093s0172, Kaladp0093s0176, Kaladp0094s0035, Kaladp0094s0068, Kaladp0094s0095, Kaladp0094s0112, Kaladp0094s0138, Kaladp0095s0001, Kaladp0095s0049, Kaladp0095s0109,
Kaladp0095s0129, Kaladp0095s0156, Kaladp0095s0211, Kaladp0095s0249, Kaladp0095s0310, Kaladp0095s0334, Kaladp0095s0361, Kaladp0095s0400, Kaladp0095s0405, Kaladp0095s0426, Kaladp0095s0428, Kaladp0095s0451, Kaladp0095s0535, Kaladp0095s0551, Kaladp0095s0562, Kaladp0095s0580, Kaladp0095s0687, Kaladp0095s0692, Kaladp0095s0778, Kaladp0096s0083, Kaladp0096s0117, Kaladp0096s0149, Kaladp0096s0164, Kaladp0098s0053, Kaladp0098s0079,
Kaladp0098s0106, Kaladp0098s0170, Kaladp0098s0190, Kaladp0098s0191, Kaladp0098s0194, Kaladp0098s0199, Kaladp0098s0213, Kaladp0099s0035, Kaladp0099s0038, Kaladp0099s0056, Kaladp0099s0080, Kaladp0099s0084, Kaladp0100s0010, Kaladp0100s0027, Kaladp0100s0039, Kaladp0100s0087, Kaladp0100s0121, Kaladp0100s0123, Kaladp0101s0042, Kaladp0101s0059, Kaladp0101s0097, Kaladp0101s0098, Kaladp0101s0105, Kaladp0101s0160, Kaladp0101s0193,
Kaladp0101s0253, Kaladp0101s0265, Kaladp0101s0268, Kaladp0101s0279, Kaladp0101s0294, Kaladp0102s0017, Kaladp0102s0039, Kaladp0102s0063, Kaladp0102s0078, Kaladp0102s0090, Kaladp0102s0111, Kaladp0102s0128, Kaladp0102s0136, Kaladp0108s0008, Kaladp0109s0001, Kaladp0110s0011, Kaladp0114s0009, Kaladp0116s0001, Kaladp0131s0007, Kaladp0131s0008, Kaladp0131s0039, Kaladp0131s0042, Kaladp0152s0007, Kaladp0152s0008, Kaladp0152s0024,
Kaladp0158s0010, Kaladp0172s0026, Kaladp0191s0003, Kaladp0197s0002, Kaladp0233s0006, Kaladp0260s0001, Kaladp0271s0002, Kaladp0300s0006, Kaladp0335s0001, Kaladp0337s0005, Kaladp0367s0001, Kaladp0384s0001, Kaladp0401s0004, Kaladp0418s0004, Kaladp0439s0002, Kaladp0442s0010, Kaladp0442s0031, Kaladp0472s0033, Kaladp0476s0018, Kaladp0487s0002, Kaladp0493s0001, Kaladp0500s0001, Kaladp0515s0028, Kaladp0515s0030, Kaladp0515s0122,
Kaladp0515s0136, Kaladp0515s0140, Kaladp0515s0169, Kaladp0515s0228, Kaladp0516s0004, Kaladp0520s0009, Kaladp0550s0010, Kaladp0550s0045, Kaladp0550s0058, Kaladp0552s0001, Kaladp0552s0002, Kaladp0606s0020, Kaladp0607s0026, Kaladp0607s0032, Kaladp0607s0050, Kaladp0630s0008, Kaladp0630s0041, Kaladp0640s0002, Kaladp0666s0018, Kaladp0666s0037, Kaladp0674s0003, Kaladp0674s0024, Kaladp0674s0101, Kaladp0674s0165, Kaladp0692s0001,
Kaladp0747s0008, Kaladp0748s0004, Kaladp0748s0020, Kaladp0748s0021, Kaladp0756s0006, Kaladp0773s0008, Kaladp0777s0001, Kaladp0808s0007, Kaladp0809s0040, Kaladp0809s0081, Kaladp0824s0007, Kaladp0824s0008, Kaladp0840s0021, Kaladp0845s0005, Kaladp0863s0025, Kaladp0867s0020, Kaladp0867s0051, Kaladp0868s0009, Kaladp0868s0023, Kaladp0872s0005, Kaladp0872s0030, Kaladp0877s0001, Kaladp0878s0050, Kaladp0891s0015, Kaladp0926s0014,
Kaladp0977s0012, Kaladp1002s0003, Kaladp1038s0010, Kaladp1071s0016, Kaladp1129s0009, Kaladp1129s0052, Kaladp1144s0004, Kaladp1153s0007, Kaladp1183s0011, Kaladp1192s0012, Kaladp1198s0002, Kaladp1198s0004, Kaladp1201s0001, Kaladp1204s0001, Kaladp1205s0002, Kaladp1208s0001, Kaladp1208s0002, Kaladp1221s0007, Kaladp1221s0031, Kaladp1221s0041, Kaladp1222s0008, Kaladp1228s0002, Kaladp1246s0004, Kaladp1251s0005, Kaladp1262s0011,
Kaladp1295s0027, Kaladp1310s0016, Kaladp1316s0001, Kaladp1319s0022, Kaladp1319s0040
